One subsystem of Methylocystis_hirsuta (SergioBordel/ModelsMethanotrophs), a genome-scale metabolic model of Methylocystis hirsuta: 6 reactions and 1 gene.
The model file names no subsystems; reactions are grouped by the subsystem or pathway that their identifiers have in BiGG, VMH, KEGG or MetaCyc, so a group may be only a fragment of its pathway.

1. hydroxycinnamoyl CoA anthocyanidin 3 5 diglucoside 5 O glucoside 6 O hydroxycinnamoyltransferase, EC 2.3.1.153
   4-Coumaroyl-CoA + Pelargonin <=> CoA + Pelargonidin 3-O-beta-D-glucoside 5-O-(6-coumaroyl-beta-D-glucoside)  (cytosol_0)
   Genes: 369798.4.peg.2104

2. hydroxycinnamoyl CoA anthocyanidin 3 5 diglucoside 5 O glucoside 6 O hydroxycinnamoyltransferase, EC 2.3.1.153
   Caffeoyl-CoA + Cyanin <=> CoA + Cyanidin 3-glucoside 5-caffeoylglucoside  (cytosol_0)
   Genes: 369798.4.peg.2104

3. hydroxycinnamoyl CoA anthocyanidin 3 5 diglucoside 5 O glucoside 6 O hydroxycinnamoyltransferase, EC 2.3.1.153
   Caffeoyl-CoA + Delphin <=> CoA + Delphinidin 3-glucoside 5-caffoyl-glucoside  (cytosol_0)
   Genes: 369798.4.peg.2104

4. hydroxycinnamoyl CoA anthocyanidin 3 5 diglucoside 5 O glucoside 6 O hydroxycinnamoyltransferase, EC 2.3.1.153
   4-Coumaroyl-CoA + Delphin <=> CoA + Delphinidin 3-O-beta-D-glucoside 5-O-(6-coumaroyl-beta-D-glucoside)  (cytosol_0)
   Genes: 369798.4.peg.2104

5. hydroxycinnamoyl CoA anthocyanidin 3 5 diglucoside 5 O glucoside 6 O hydroxycinnamoyltransferase, EC 2.3.1.153
   Caffeoyl-CoA + Pelargonin <=> CoA + Pelargonidin 3-glucoside 5-caffeoylglucoside  (cytosol_0)
   Genes: 369798.4.peg.2104

6. hydroxycinnamoyl CoA anthocyanidin 3 5 diglucoside 5 O glucoside 6 O hydroxycinnamoyltransferase, EC 2.3.1.153
   4-Coumaroyl-CoA + Cyanin <=> CoA + Cyanidin 3-O-beta-D-glucoside 5-O-(6-coumaroyl-beta-D-glucoside)  (cytosol_0)
   Genes: 369798.4.peg.2104

Subsystem: Anthocyanin biosynthesis